# Protein homeostasis > autophagy > initiation complex

Organism: Gossypium hirsutum
Source: MapMan bin assignment (PLAZA 5.0)

Protein homeostasis > autophagy > initiation complex > kinase component ATG1 (7):
Gohir.A04G085400, Gohir.A11G055100, Gohir.A11G101900, Gohir.A13G099000, Gohir.D04G125000, Gohir.D11G106500, Gohir.D13G095000

Protein homeostasis > autophagy > initiation complex > accessory component ATG13 (8):
Gohir.A05G388000, Gohir.A12G001700, Gohir.A12G244300, Gohir.D04G028700, Gohir.D04G030000, Gohir.D04G030400, Gohir.D12G001500, Gohir.D12G245200

Protein homeostasis > autophagy > initiation complex > multifunctional scaffold component ATG11 (2):
- Gohir.A05G008100
- Gohir.D05G008900

Protein homeostasis > autophagy > initiation complex > accessory component ATG101 (2):
- Gohir.A12G069100
- Gohir.D12G090200

Identifier: 19.3.1
Parent bin: Protein homeostasis > autophagy
Child terms with annotated genes: Protein homeostasis > autophagy > initiation complex > kinase component ATG1 (7); Protein homeostasis > autophagy > initiation complex > accessory component ATG13 (8); Protein homeostasis > autophagy > initiation complex > multifunctional scaffold component ATG11 (2); Protein homeostasis > autophagy > initiation complex > accessory component ATG101 (2)
